L-serine biosynthesis in Xaviernesmea oryzae

Class: Amino-acid biosynthesis. Proteins placed by automatic annotation (unreviewed entries).

Sub-pathway: L-serine from 3-phospho-D-glycerate
Step 1 of 3: phosphoglycerate dehydrogenase (EC 1.1.1.95). Genes: BJF93_03490 (A0A1Q9AZK8)
  (2R)-3-phosphoglycerate + NAD(+) = 3-phosphooxypyruvate + NADH + H(+) [RHEA:12641]
Step 2 of 3: phosphoserine transaminase (EC 2.6.1.52). Genes: BJF93_03495 (A0A1Q9AZL6)
  O-phospho-L-serine + 2-oxoglutarate = 3-phosphooxypyruvate + L-glutamate [RHEA:14329]
  4-(phosphooxy)-L-threonine + 2-oxoglutarate = (R)-3-hydroxy-2-oxo-4-phosphooxybutanoate + L-glutamate [RHEA:16573]
Step 3 of 3: phosphoserine phosphatase (EC 3.1.3.3). Genes: BJF93_21440 (A0A1Q9B034)
  O-phospho-L-serine + H2O = L-serine + phosphate [RHEA:21208]
  O-phospho-D-serine + H2O = D-serine + phosphate [RHEA:24873]
